Pathway: One carbon pool by folate - Rhizobium sp. Kim5
KEGG pathway rhk00670
Organism: Rhizobium sp. Kim5 (Prokaryotes > Bacteria > Alphaproteobacteria > Rhizobium)
Genes are placed on KEGG's reference pathway by orthology. The organism may not use every step.
Class: Metabolism > Metabolism of cofactors and vitamins

## C1-unit interconversion, prokaryotes (module M00140, complete in this genome)
1) Tetrahydrofolate <=> 5,10-Methylenetetrahydrofolate. 5,10-Methylenetetrahydrofolate + Glycine + H2O <=> Tetrahydrofolate + L-Serine (R00945, EC 2.1.2.1). Catalysed by glycine hydroxymethyltransferase: glyA (Kim5_CH01637).
2) 5,10-Methylenetetrahydrofolate <=> 5,10-Methenyltetrahydrofolate. 5,10-Methylenetetrahydrofolate + NADP+ <=> 5,10-Methenyltetrahydrofolate + NADPH (R01220, EC 1.5.1.5). Catalysed by methylenetetrahydrofolate dehydrogenase (NADP+) / methenyltetrahydrofolate cyclohydrolase: folD (Kim5_CH00718).
3) 5,10-Methenyltetrahydrofolate <=> 10-Formyltetrahydrofolate. 5,10-Methenyltetrahydrofolate + H2O <=> 10-Formyltetrahydrofolate + H+ (R01655, EC 3.5.4.9). Catalysed by methylenetetrahydrofolate dehydrogenase (NADP+) / methenyltetrahydrofolate cyclohydrolase: folD.
4) 10-Formyltetrahydrofolate <=> Tetrahydrofolate. Tetrahydrofolate + Formate + ATP <=> ADP + Orthophosphate + 10-Formyltetrahydrofolate (R00943, EC 6.3.4.3). Catalysed by formate--tetrahydrofolate ligase: fhs (Kim5_CH03344).

## Further reactions
* 5-Methyltetrahydrofolate <=> Tetrahydrofolate. 5-Methyltetrahydrofolate + L-Homocysteine <=> Tetrahydrofolate + L-Methionine (R00946, EC 2.1.1.13). Catalysed by 5-methyltetrahydrofolate--homocysteine methyltransferase: metH (Kim5_CH03120).
* Tetrahydrofolate <=> 5,10-Methylenetetrahydrofolate. [Protein]-S8-aminomethyldihydrolipoyllysine + Tetrahydrofolate <=> Dihydrolipoylprotein + 5,10-Methylenetetrahydrofolate + Ammonia (R04125, EC 2.1.2.10). Catalysed by glycine cleavage system T protein (aminomethyltransferase): gcvT (Kim5_CH02377).
* 5,10-Methylenetetrahydrofolate <=> Dihydrofolate. dUMP + 5,10-Methylenetetrahydrofolate <=> Dihydrofolate + dTMP (R02101, EC 2.1.1.45). Catalysed by thymidylate synthase: thyA (Kim5_CH03006).
* Dihydrofolate <=> Tetrahydrofolate. Tetrahydrofolate + NAD+ <=> Dihydrofolate + NADH + H+ (R00936, EC 1.5.1.3). Catalysed by dihydrofolate reductase: folA (Kim5_CH03005).
* Dihydrofolate <=> Tetrahydrofolate. Tetrahydrofolate + NADP+ <=> Dihydrofolate + NADPH + H+ (R00939, EC 1.5.1.3). Catalysed by dihydrofolate reductase: folA.
* 5,10-Methylenetetrahydrofolate => 5-Methyltetrahydrofolate. 5-Methyltetrahydrofolate + NAD+ <=> 5,10-Methylenetetrahydrofolate + NADH + H+ (R07168, EC 1.5.1.54). Catalysed by methylenetetrahydrofolate reductase (NADH): metF (Kim5_CH03086).
* 5,10-Methenyltetrahydrofolate => Folinic acid. Folinic acid <=> 5,10-Methenyltetrahydrofolate + H2O (R02300, EC 2.1.2.10). Catalysed by glycine cleavage system T protein (aminomethyltransferase): gcvT.
* Folinic acid => 5,10-Methenyltetrahydrofolate. ATP + Folinic acid + H+ <=> ADP + Orthophosphate + 5,10-Methenyltetrahydrofolate (R02301, EC 6.3.3.2). Catalysed by 5-formyltetrahydrofolate cyclo-ligase: Kim5_CH03793.
* 5,10-Methenyltetrahydrofolate => Tetrahydrofolate. 5'-Phosphoribosylglycinamide + 5,10-Methenyltetrahydrofolate + H2O <=> 5'-Phosphoribosyl-N-formylglycinamide + Tetrahydrofolate (R04326, EC 2.1.2.2). Catalysed by phosphoribosylglycinamide formyltransferase 1: purN (Kim5_CH01614).
* 10-Formyltetrahydrofolate => Tetrahydrofolate. 10-Formyltetrahydrofolate + H2O <=> Formate + Tetrahydrofolate (R00944, EC 3.5.1.10). Catalysed by formyltetrahydrofolate deformylase: purU-1 (Kim5_CH00243), purU-2 (Kim5_PB00400).
* 10-Formyltetrahydrofolate => Tetrahydrofolate. L-Methionyl-tRNA + 10-Formyltetrahydrofolate <=> Tetrahydrofolate + N-Formylmethionyl-tRNA (R03940, EC 2.1.2.9). Catalysed by methionyl-tRNA formyltransferase: fmt (Kim5_CH00435).
* 10-Formyltetrahydrofolate <=> Tetrahydrofolate. 10-Formyltetrahydrofolate + 5'-Phosphoribosylglycinamide <=> Tetrahydrofolate + 5'-Phosphoribosyl-N-formylglycinamide (R04325, EC 2.1.2.2). Catalysed by phosphoribosylglycinamide formyltransferase 1: purN.
* 10-Formyltetrahydrofolate <=> Tetrahydrofolate. 10-Formyltetrahydrofolate + 1-(5'-Phosphoribosyl)-5-amino-4-imidazolecarboxamide <=> Tetrahydrofolate + 1-(5'-Phosphoribosyl)-5-formamido-4-imidazolecarboxamide (R04560, EC 2.1.2.3). Catalysed by phosphoribosylaminoimidazolecarboxamide formyltransferase / IMP cyclohydrolase: purH (Kim5_CH04472).
* Folate => Tetrahydrofolate. Tetrahydrofolate + 2 NAD+ <=> Folate + 2 NADH + 2 H+ (R00937, EC 1.5.1.3). Catalysed by dihydrofolate reductase: folA.
* Folate => Tetrahydrofolate. Tetrahydrofolate + 2 NADP+ <=> Folate + 2 NADPH + 2 H+ (R00940, EC 1.5.1.3). Catalysed by dihydrofolate reductase: folA.
* Folate <=> Dihydrofolate. Dihydrofolate + NAD+ <=> Folate + NADH + H+ (R02235, EC 1.5.1.3). Catalysed by dihydrofolate reductase: folA.
* Folate <=> Dihydrofolate. Dihydrofolate + NADP+ <=> Folate + NADPH + H+ (R02236, EC 1.5.1.3). Catalysed by dihydrofolate reductase: folA.

## Modules complete in this genome
* C1-unit interconversion, prokaryotes (M00140)
* Betaine biosynthesis, choline => betaine (M00555)
* Glycine cleavage system (M00621)
